Organism: Galdieria sulphuraria
Source: MapMan bin assignment (Mercator4 X4, Ensembl Plants 39)

Genes assigned to this bin (1):
- Gasu_45130 (RNA-binding protein)

MapMan bin: Protein biosynthesis > cytosolic ribosome > small subunit (SSU) > SSU proteome > RPS9 component
Identifier: 17.1.2.1.10
Parent bin: Protein biosynthesis > cytosolic ribosome > small subunit (SSU) > SSU proteome
